MapMan bin: Nucleotide metabolism > pyrimidines > phosphotransfers
Species: Calamus simplicifolius
Database: MapMan bin assignment (PLAZA 5.0)
Identifier: 6.2.3
Parent bin: Nucleotide metabolism > pyrimidines
Child terms with annotated genes: Nucleotide metabolism > pyrimidines > phosphotransfers > uridylate kinase (6)

Nucleotide metabolism > pyrimidines > phosphotransfers > uridylate kinase (6):
CALSI_Maker00001455, CALSI_Maker00017089, CALSI_Maker00031709, CALSI_Maker00036068, CALSI_Maker00038038, CALSI_Maker00040001
